# Cellular respiration > oxidative phosphorylation > cytochrome c > cytochrome c protein

Organism: Marchantia polymorpha
Source: MapMan bin assignment (MapMan store resource 538)

Genes assigned to this bin (2):
- mapoly0139s0022
- mapoly0082s0002

Identifier: 2.4.4.1
Parent bin: Cellular respiration > oxidative phosphorylation > cytochrome c
